Chromatin organisation > post-translational histone modification > histone methylation > JmjC-domain histone demethylase activities
Physcomitrium patens, MapMan bin assignment (MapMan store resource 542)

Identifier: 12.3.1.4
Parent bin: Chromatin organisation > post-translational histone modification > histone methylation
Child terms with annotated genes: Chromatin organisation > post-translational histone modification > histone methylation > JmjC-domain histone demethylase activities > histone demethylase (KDM2) (1); Chromatin organisation > post-translational histone modification > histone methylation > JmjC-domain histone demethylase activities > histone demethylase (PKDM13) (1); Chromatin organisation > post-translational histone modification > histone methylation > JmjC-domain histone demethylase activities > histone demethylase (KDM3) (5); Chromatin organisation > post-translational histone modification > histone methylation > JmjC-domain histone demethylase activities > histone demethylase (KDM5) (2); Chromatin organisation > post-translational histone modification > histone methylation > JmjC-domain histone demethylase activities > histone demethylase (JMJD6) (3); Chromatin organisation > post-translational histone modification > histone methylation > JmjC-domain histone demethylase activities > histone demethylase (PKDM7) (1); Chromatin organisation > post-translational histone modification > histone methylation > JmjC-domain histone demethylase activities > histone demethylase (PKDM9) (2); Chromatin organisation > post-translational histone modification > histone methylation > JmjC-domain histone demethylase activities > histone demethylase (PKDM12) (2)

Chromatin organisation > post-translational histone modification > histone methylation > JmjC-domain histone demethylase activities > histone demethylase (KDM2) (1):
pp3c9_3630v3.1

Chromatin organisation > post-translational histone modification > histone methylation > JmjC-domain histone demethylase activities > histone demethylase (PKDM13) (1):
- pp3c2_13200v3.1

Chromatin organisation > post-translational histone modification > histone methylation > JmjC-domain histone demethylase activities > histone demethylase (KDM3) (5):
pp3c14_6480v3.1, pp3c16_210v3.1, pp3c17_5410v3.1, pp3c25_240v3.1, pp3c4_21970v3.1

Chromatin organisation > post-translational histone modification > histone methylation > JmjC-domain histone demethylase activities > histone demethylase (KDM5) (2):
pp3c21_10100v3.1, pp3c21_10500v3.1

Chromatin organisation > post-translational histone modification > histone methylation > JmjC-domain histone demethylase activities > histone demethylase (JMJD6) (3):
pp3c11_17580v3.1 pp3c23_15970v3.1 pp3c7_15150v3.1

Chromatin organisation > post-translational histone modification > histone methylation > JmjC-domain histone demethylase activities > histone demethylase (PKDM7) (1):
pp3c16_4220v3.1

Chromatin organisation > post-translational histone modification > histone methylation > JmjC-domain histone demethylase activities > histone demethylase (PKDM9) (2):
pp3c11_24630v3.1, pp3c7_8710v3.1

Chromatin organisation > post-translational histone modification > histone methylation > JmjC-domain histone demethylase activities > histone demethylase (PKDM12) (2):
pp3c26_13750v3.1 pp3c17_10850v3.1
